Transport, Outer Membrane Porin in Paracoccus zeaxanthinifaciens ATCC 21588
Subsystem of EMBL GEMs Paracoccus zeaxanthinifaciens ATCC 21588, a genome-scale metabolic model of Paracoccus zeaxanthinifaciens ATCC 21588. It holds 75 reactions and 5 genes.
The model file names no subsystems; reactions are grouped by the subsystem or pathway that their identifiers have in BiGG, VMH, KEGG or MetaCyc, so a group may be only a fragment of its pathway.

1. Acetoacetate transport via diffusion (extracellular to periplasm)
   Acetoacetate [extracellular space] <=> Acetoacetate [periplasm]

2. Acetate transport via diffusion (extracellular to periplasm)
   Acetate [extracellular space] <=> Acetate [periplasm]
   Genes: WP_022707387.1 or WP_022708183.1

3. Adenine transport via diffusion (extracellular to periplasm)
   Adenine [extracellular space] <=> Adenine [periplasm]

4. L-alanine transport via diffusion (extracellular to periplasm)
   L-Alanine [extracellular space] <=> L-Alanine [periplasm]

5. L-asparagine transport via diffusion (extracellular to periplasm)
   L-Asparagine [extracellular space] <=> L-Asparagine [periplasm]

6. Arsenite transport via diffusion (extracellular to periplasm)
   Arsenite [extracellular space] <=> Arsenite [periplasm]

7. Butanesulfonate transport via diffusion (extracellular to periplasm)
   Butanesulfonate [extracellular space] <=> Butanesulfonate [periplasm]
   Genes: WP_022707387.1 or WP_022708183.1

8. Butyrate transport via diffusion (extracellular to periplasm)
   Butyrate (n-C4:0) [extracellular space] <=> Butyrate (n-C4:0) [periplasm]
   Genes: WP_022707387.1 or WP_022708183.1

9. Calcium (Ca+2) transport via diffusion (extracellular to periplasm), EC 3.6.3.8
   Calcium [extracellular space] <=> Calcium [periplasm]
   Genes: WP_022707387.1 or WP_022708183.1

10. Cadmium (Cd+2) transport via diffusion (extracellular to periplasm)
   Cadmium [extracellular space] <=> Cadmium [periplasm]
   Genes: WP_022707387.1 or WP_022708183.1

11. Choline transport via diffusion (extracellular to periplasm)
   Choline [extracellular space] <=> Choline [periplasm]

12. Chloride (Cl-1) transport via diffusion (extracellular to periplasm)
   Chloride [extracellular space] <=> Chloride [periplasm]
   Genes: WP_022707387.1 or WP_022708183.1

13. CO2 transport via diffusion (extracellular to periplasm)
   CO2 [extracellular space] <=> CO2 [periplasm]
   Genes: WP_022707387.1 or WP_022708183.1

14. Cobalt (Co+2) transport via diffusion (extracellular to periplasm)
   Co2+ [extracellular space] <=> Co2+ [periplasm]
   Genes: WP_022707387.1 or WP_022708183.1

15. Copper (Cu+2) transport via diffusion (extracellular to periplasm)
   Cu2+ [extracellular space] <=> Cu2+ [periplasm]
   Genes: WP_022707387.1 or WP_022708183.1

16. D-Alanine transport via diffusion (extracellular to periplasm)
   D-Alanine [extracellular space] <=> D-Alanine [periplasm]

17. D-arabinose transport via diffusion (extracellular to periplasm)
   D Arabinose [extracellular space] <=> D Arabinose [periplasm]
   Genes: WP_022706073.1

18. Decanoate transport via diffusion (extracellular to periplasm)
   Decanoate (n-C10:0) [extracellular space] <=> Decanoate (n-C10:0) [periplasm]

19. Ethanesulfonate transport via diffusion (extracellular to periplasm)
   Ethanesulfonate [extracellular space] <=> Ethanesulfonate [periplasm]
   Genes: WP_022707387.1 or WP_022708183.1

20. Ethanol transport via diffusion (extracellular to periplasm)
   Ethanol [extracellular space] <=> Ethanol [periplasm]
   Genes: WP_022707387.1 or WP_022708183.1

21. Iron (II) transport via diffusion (extracellular to periplasm)
   Fe2+ [extracellular space] <=> Fe2+ [periplasm]
   Genes: WP_022707387.1 or WP_022708183.1

22. Iron (III) transport via diffusion (extracellular to periplasm)
   Fe3+ [extracellular space] <=> Fe3+ [periplasm]
   Genes: WP_022707387.1 or WP_022708183.1

23. Formamide transport via diffusion extracellular to periplasm
   Formamide [extracellular space] <=> Formamide [periplasm]

24. Formate transport via diffusion (extracellular to periplasm)
   Formate [extracellular space] <=> Formate [periplasm]
   Genes: WP_022707387.1 or WP_022708183.1

25. L-fucose transport via diffusion (extracellular to periplasm)
   L-Fucose [extracellular space] <=> L-Fucose [periplasm]

26. Glycero-3-phosphocholine transport via diffusion (extracellular to periplasm)
   Sn-Glycero-3-phosphocholine [extracellular space] <=> Sn-Glycero-3-phosphocholine [periplasm]

27. D-galacturonate transport via diffusion (extracellular to periplasm)
   D-Galacturonate [extracellular space] <=> D-Galacturonate [periplasm]
   Genes: WP_022707387.1 or WP_022708183.1

28. Glucose transport via diffusion (extracellular to periplasm)
   D-Glucose [extracellular space] <=> D-Glucose [periplasm]

29. D-glucuronat transport via diffusion (extracellular to periplasm)
   D-Glucuronate [extracellular space] <=> D-Glucuronate [periplasm]
   Genes: WP_022707387.1 or WP_022708183.1

30. L-glutamine transport via diffusion (extracellular to periplasm)
   L-Glutamine [extracellular space] <=> L-Glutamine [periplasm]

31. Glycine betaine transport via diffusion (extracellular to periplasm)
   Glycine betaine [extracellular space] <=> Glycine betaine [periplasm]

32. Glycerol-2-phosphate transport via diffusion (extracellular to periplasm)
   Glycerol 2-phosphate [extracellular space] <=> Glycerol 2-phosphate [periplasm]

33. Glycerol transport via diffusion (extracellular to periplasm)
   Glycerol [extracellular space] <=> Glycerol [periplasm]
   Genes: WP_022707387.1 or WP_022708183.1

34. Glycine transport via diffusion (extracellular to periplasm)
   Glycine [extracellular space] <=> Glycine [periplasm]

35. H2O transport via diffusion (extracellular to periplasm)
   H2O [extracellular space] <=> H2O [periplasm]
   Genes: WP_022707387.1 or WP_022707734.1 or WP_022708183.1 or WP_022708535.1 (can also be spontaneous)

36. H2s transport via diffusion (extracellular to periplasm)
   Hydrogen sulfide [extracellular space] <=> Hydrogen sulfide [periplasm]

37. Hydrogen transport via diffusion (extracellular to periplasm)
   H2 [extracellular space] <=> H2 [periplasm]
   Genes: WP_022707387.1 or WP_022708183.1

38. 3-hydroxycinnamic acid transport via diffusion (extracellular to periplasm)
   3-hydroxycinnamic acid [extracellular space] <=> 3-hydroxycinnamic acid [periplasm]

39. Mercury (Hg+2) transport via diffusion (extracellular to periplasm)
   Hg2+ [extracellular space] <=> Hg2+ [periplasm]

40. L-histidine transport via diffusion (extracellular to periplasm)
   L-Histidine [extracellular space] <=> L-Histidine [periplasm]

41. Proton transport via diffusion (extracellular to periplasm)
   H+ [extracellular space] <=> H+ [periplasm]
   Genes: WP_022707387.1 or WP_022708183.1

42. Hypoxanthine transport via diffusion (extracellular to periplasm)
   Hypoxanthine [extracellular space] <=> Hypoxanthine [periplasm]
   Genes: WP_022707387.1 or WP_022708183.1

43. L-isoleucine transport via diffusion (extracellular to periplasm)
   L-Isoleucine [extracellular space] <=> L-Isoleucine [periplasm]
   Genes: WP_022707387.1 or WP_022708183.1

44. Isethionate transport via diffusion (extracellular to periplasm)
   Isethionic acid [extracellular space] <=> Isethionic acid [periplasm]
   Genes: WP_022707387.1 or WP_022708183.1

45. Potassium transport via diffusion (extracellular to periplasm)
   Potassium [extracellular space] <=> Potassium [periplasm]
   Genes: WP_022707387.1 or WP_022708183.1

46. L-leucine transport via diffusion (extracellular to periplasm)
   L-Leucine [extracellular space] <=> L-Leucine [periplasm]
   Genes: WP_022707387.1 or WP_022708183.1

47. L-lysine transport via diffusion (extracellular to periplasm)
   L-Lysine [extracellular space] <=> L-Lysine [periplasm]
   Genes: WP_022707387.1 or WP_022708183.1

48. Methanol transport via diffusion (extracellular to periplasm)
   Methanol [extracellular space] <=> Methanol [periplasm]
   Genes: WP_022707387.1 or WP_022708183.1

49. L-methionine transport via diffusion (extracellular to periplasm)
   L-Methionine [extracellular space] <=> L-Methionine [periplasm]

50. Magnesium (Mg+2) transport via diffusion (extracellular to periplasm)
   Magnesium [extracellular space] <=> Magnesium [periplasm]
   Genes: WP_022707387.1 or WP_022708183.1

51. Manganese (Mn+2) transport via diffusion (extracellular to periplasm)
   Mn2+ [extracellular space] <=> Mn2+ [periplasm]
   Genes: WP_022707387.1 or WP_022708183.1

52. Molybdate transport via diffusion (extracellular to periplasm)
   Molybdate [extracellular space] <=> Molybdate [periplasm]
   Genes: WP_022707387.1 or WP_022708183.1

53. Methanesulfonate transport via diffusion (extracellular to periplasm)
   Methanesulfonate [extracellular space] <=> Methanesulfonate [periplasm]
   Genes: WP_022707387.1 or WP_022708183.1

54. Sodium transport via diffusion (extracellular to periplasm)
   Sodium [extracellular space] <=> Sodium [periplasm]
   Genes: WP_022707387.1 or WP_022708183.1

55. Ammonia transport via diffusion (extracellular to periplasm)
   Ammonium [extracellular space] <=> Ammonium [periplasm]
   Genes: WP_022707387.1 or WP_022708183.1 (can also be spontaneous)

56. Nickel transport via diffusion (extracellular to periplasm)
   Nickel [extracellular space] <=> Nickel [periplasm]
   Genes: WP_022707387.1 or WP_022708183.1

57. Nitrite transport via diffusion (extracellular to periplasm)
   Nitrite [extracellular space] <=> Nitrite [periplasm]
   Genes: WP_022707387.1 or WP_022708183.1

58. Nitrate transport via diffusion (extracellular to periplasm)
   Nitrate [extracellular space] <=> Nitrate [periplasm]
   Genes: WP_022707387.1 or WP_022708183.1

59. Octanoate transport via diffusion (extracellular to periplasm)
   Octanoate (n-C8:0) [extracellular space] <=> Octanoate (n-C8:0) [periplasm]

60. Ornithine transport via diffusion (extracellular to periplasm)
   Ornithine [extracellular space] <=> Ornithine [periplasm]

61. Phosphate transport via diffusion (extracellular to periplasm)
   Phosphate [extracellular space] <=> Phosphate [periplasm]
   Genes: WP_022707387.1 or WP_022708183.1

62. Propionate transport via diffusion
   Propionate (n-C3:0) [extracellular space] <=> Propionate (n-C3:0) [periplasm]
   Genes: WP_022707387.1 or WP_022708183.1

63. L-Prolinylglycine transport via diffusion (extracellular to periplasm)
   L-Prolinylglycine [extracellular space] <=> L-Prolinylglycine [periplasm]

64. Putrescine transport via diffusion (extracellular to periplasm)
   Putrescine [extracellular space] <=> Putrescine [periplasm]

65. Pyruvate transport via diffusion (extracellular to periplasm)
   Pyruvate [extracellular space] <=> Pyruvate [periplasm]
   Genes: WP_022707387.1 or WP_022708183.1

66. Ribose transport via diffusion (extracellular to periplasm)
   D-Ribose [extracellular space] <=> D-Ribose [periplasm]

67. Sulfite transport via diffusion (extracellular to periplasm)
   Sulfite [extracellular space] <=> Sulfite [periplasm]
   Genes: WP_022707387.1 or WP_022708183.1

68. Sulfate transport via diffusion (extracellular to periplasm)
   Sulfate [extracellular space] <=> Sulfate [periplasm]
   Genes: WP_022707387.1 or WP_022708183.1

69. Sucrose transport transport via diffusion (extracellular to periplasm)
   Sucrose [extracellular space] <=> Sucrose [periplasm]

70. Sulfoaceate transport via diffusion (extracellular to periplasm)
   Sulfoacetate [extracellular space] <=> Sulfoacetate [periplasm]
   Genes: WP_022707387.1 or WP_022708183.1

71. D-tartrate transport via diffusion (extracellular to periplasm)
   D-tartrate [extracellular space] <=> D-tartrate [periplasm]

72. Taurine transport via diffusion (extracellular to periplasm)
   Taurine [extracellular space] <=> Taurine [periplasm]
   Genes: WP_022707387.1 or WP_022708183.1

73. Thiosulfate transport via diffusion (extracellular to periplasm)
   Thiosulfate [extracellular space] <=> Thiosulfate [periplasm]
   Genes: WP_022707387.1 or WP_022708183.1

74. L-valine transport via diffusion (extracellular to periplasm)
   L-Valine [extracellular space] <=> L-Valine [periplasm]
   Genes: WP_022707387.1 or WP_022708183.1

75. Zinc (Zn+2) transport via diffusion (extracellular to periplasm)
   Zinc [extracellular space] <=> Zinc [periplasm]
   Genes: WP_022707387.1 or WP_022708183.1